Glyoxylate cycle in Deinococcus yavapaiensis KR-236

Class: Carbohydrate metabolism. Proteins placed by automatic annotation (unreviewed entries).

Sub-pathway: (S)-malate from isocitrate
Step 2 of 2: malate synthase (EC 2.3.3.9). Genes: DES52_101484 (A0A318SBB4)
  glyoxylate + acetyl-CoA + H2O = (S)-malate + CoA + H(+) [RHEA:18181]
